Organism: Calamus simplicifolius
Source: MapMan bin assignment (PLAZA 5.0)

Genes assigned to this bin (1):
- CALSI_Maker00045685

MapMan bin: Coenzyme metabolism > tetrahydrofolate metabolism > tetrahydrofolate (THF) interconversions > 10-formyl-THF synthetase
Identifier: 7.5.7.1
Parent bin: Coenzyme metabolism > tetrahydrofolate metabolism > tetrahydrofolate (THF) interconversions
